Organism: Solanum lycopersicum
Source: MapMan bin assignment (MapMan store resource 539)

Subunit alpha (1):
LOC101262892

Subunit beta (2):
Solyc02g088700 Solyc05g012480

MapMan bin: Protein modification > targeting peptide maturation > mitochondrion > MPP mitochondrial signal peptidase heterodimer
Identifier: 18.11.2.2
Parent bin: Protein modification > targeting peptide maturation > mitochondrion
Child terms with annotated genes: Protein modification > targeting peptide maturation > mitochondrion > MPP mitochondrial signal peptidase heterodimer > subunit alpha (1); Protein modification > targeting peptide maturation > mitochondrion > MPP mitochondrial signal peptidase heterodimer > subunit beta (2)
